Protein homeostasis > protein quality control > ER Quality Control (ERQC) machinery > BiP chaperone system > ERdj3B-BiP-SDF2 chaperone complex > chaperone component BiP
Panicum hallii, MapMan bin assignment (PLAZA 5.0)

Identifier: 19.1.1.2.1.1
Parent bin: Protein homeostasis > protein quality control > ER Quality Control (ERQC) machinery > BiP chaperone system > ERdj3B-BiP-SDF2 chaperone complex

Genes assigned to this bin (3):
- Pahal.3G139800
- Pahal.3G140000
- Pahal.4G043900
